# Protein homeostasis > ubiquitin-proteasome system > N-degron pathways > Pro/N-degron pathway > GID ubiquitination complex > component GID5

Organism: Digitaria exilis
Source: MapMan bin assignment (PLAZA 5.0)

Genes assigned to this bin (3):
- Dexi8A01G0016330
- Dexi8B01G0014600
- DexiUA01G0012530

Identifier: 19.2.1.3.1.5
Parent bin: Protein homeostasis > ubiquitin-proteasome system > N-degron pathways > Pro/N-degron pathway > GID ubiquitination complex
